# Tm2d2
Organism: Rattus norvegicus (translated from human by orthology)
Identifier: Q566R2
Protein name: TM2 domain-containing protein 2

Regulation collected from pathway and interaction resources:
- A0A0G2JSI8 regulates transcription of Tm2d2 [HTRIdb; PMID 20610535]
- Foxp3 regulates transcription of Tm2d2 [HTRIdb; PMID 20554955]